Coenzyme A biosynthesis in Maridesulfovibrio gilichinskyi

Class: Cofactor biosynthesis. Proteins placed by automatic annotation (unreviewed entries).

Sub-pathway: CoA from (R)-pantothenate
Step 1 of 5: pantothenate kinase (EC 2.7.1.33). Genes: coaX (SAMN06295933_3173, A0A1X7EM09)
  (R)-pantothenate + ATP = (R)-4'-phosphopantothenate + ADP + H(+) [RHEA:16373]
Step 3 of 5: phosphopantothenoylcysteine decarboxylase (EC 4.1.1.36); phosphopantothenate--cysteine ligase (CTP) (EC 6.3.2.5). Genes: coaBC (SAMN06295933_2422, A0A1X7E197)
  N-[(R)-4-phosphopantothenoyl]-L-cysteine + H(+) = (R)-4'-phosphopantetheine + CO2 [RHEA:16793]
  (R)-4'-phosphopantothenate + L-cysteine + CTP = N-[(R)-4-phosphopantothenoyl]-L-cysteine + CMP + diphosphate + H(+) [RHEA:19397]
Step 4 of 5: pantetheine-phosphate adenylyltransferase (EC 2.7.7.3). Genes: coaD (SAMN06295933_0408, A0A1X7C6H2)
  (R)-4'-phosphopantetheine + ATP + H(+) = 3'-dephospho-CoA + diphosphate [RHEA:19801]
Step 5 of 5: dephospho-CoA kinase (EC 2.7.1.24). Genes: coaE (SAMN06295933_3494, A0A1X7EZ63)
  3'-dephospho-CoA + ATP = ADP + CoA + H(+) [RHEA:18245]
